1D-myo-inositol hexakisphosphate biosynthesis V (from Ins(1,3,4)P3)

Organism: Zea mays Ms71
Source: MaizeGDB_E2P2_Ms71 E2P2 pathway table (computationally predicted pathway/genome database)

Steps:
1. D-myo-inositol (1,3,4)-trisphosphate + ATP => H+ + D-myo-inositol (1,3,4,6)-tetrakisphosphate + ADP (EC 2.7.1.159; 2.7.1.133-RXN)
   no enzyme is linked to this step in the database
2. D-myo-inositol (1,3,4,6)-tetrakisphosphate + ATP => H+ + D-myo-inositol 1,3,4,5,6-pentakisphosphate + ADP (EC 2.7.1.140; 2.7.1.140-RXN)
   enzyme: inositol-tetrakisphosphate 5-kinase, encoded by Zm00035ab078420, Zm00035ab251130, Zm00035ab298170, Zm00035ab314240
3. D-myo-inositol (1,3,4)-trisphosphate + ATP => H+ + D-myo-inositol (1,3,4,5)-tetrakisphosphate + ADP (EC 2.7.1.159; 2.7.1.139-RXN)
   enzyme: inositol-1,3,4-trisphosphate 5/6-kinase, encoded by Zm00035ab025120, Zm00035ab026020, Zm00035ab056630, Zm00035ab057370, Zm00035ab098640, Zm00035ab115620, Zm00035ab249640, Zm00035ab331610, Zm00035ab334420, Zm00035ab387370, Zm00035ab414070, Zm00035ab425090, Zm00035ab430380
4. D-myo-inositol (1,3,4,5)-tetrakisphosphate + ATP => H+ + D-myo-inositol 1,3,4,5,6-pentakisphosphate + ADP (EC 2.7.1.151; RXN-7184)
   enzyme: inositol-polyphosphate multikinase, encoded by Zm00035ab078420, Zm00035ab251130, Zm00035ab298170, Zm00035ab314240
5. ATP + D-myo-inositol 1,3,4,5,6-pentakisphosphate => ADP + phytate + H+ (EC 2.7.1.158; RXN-7163)
   enzyme: inositol-pentakisphosphate 2-kinase, encoded by Zm00035ab068750, Zm00035ab449830
   follows step 2

Genes (19): Zm00035ab078420, Zm00035ab251130, Zm00035ab298170, Zm00035ab314240, Zm00035ab025120, Zm00035ab026020, Zm00035ab056630, Zm00035ab057370, Zm00035ab098640, Zm00035ab115620, Zm00035ab249640, Zm00035ab331610, Zm00035ab334420, Zm00035ab387370, Zm00035ab414070, Zm00035ab425090, Zm00035ab430380, Zm00035ab068750, Zm00035ab449830

Identifier: PWY-6554
Synonyms: phytate biosynthesis
Pathway class: Phytate Biosynthesis
Linked pathways: phytate -> inositol diphosphates biosynthesis
Evidence in the reference record: computational

Summary (from the reference record of this pathway):
Summary from MetaCyc: General Background 1D-myo-inositol 1,2,3,4,5,6-hexakisphosphate (phytate, phytic acid) is one of the most prevalent forms of phosphorylated inositols in the eukaryotic cell, with a total concentration of 15-100 μM [PMID 3426614, 1684044, 8435066]. It's cellular distribution is not completely known - some of it is soluble, some is "wall-papered" around membranes, while some is bound to proteins [PMID 9838040]. In plant seeds, large amount of phytate are complexed with cations and deposited as globular inclusions in membrane-bound storage bodies [PMID 15700415]. The compound has been proposed to have a number of signaling roles, including regulation of insulin exocytosis [PMID 9114007], regulation of nuclear mRNA export [PMID 10390371, 10683435], binding of the clathrin assembly proteins AP2 and AP3 [PMID 1849645, 1371119], inhibition of clathrin cage assembly [PMID 7814377, 7829485], and inhibition of serine and threonine protein phosphatases that are thought to regulate L-type Ca2+ channels [PMID 9334307]. About This Pathway In plant cells phytate serves as a storage form of myo-inositol, phosphate and mineral nutrients for utilization during seed germination and seedling growth. It is deposited within single-membrane storage organelles referred to as protein bodies and is usually present as mixed complexes with different cations, including K+, Mg2+, Ca2+, Fe2+, and Zn2+, known as phytin [PMID 11590064, 8744268]. Although phytin only makes up about 1% of the seed weight, it may contain up to 80% of the total seed phosphorus [PMID 15700415]. Phytate is also present in other plant tissues and organs such as pollen, roots, tuber and turions in smaller quantities [PMID 14568069]. One phytate biosynthetic pathway found in plants proceeds from D-myo-inositol (1,4,5)-trisphosphate (produced by phospholipase C) as described in 1D-myo-inositol hexakisphosphate biosynthesis I (from Ins(1,4,5)P3) by a series of successive phosphorylations carried out by only two enzymes. A second, indirect pathway, has been suggested to occur via D-myo-inositol (1,3,4)-trisphosphate. The pathway is indirect because D-myo-inositol (1,3,4)-trisphosphate itself is produced from D-myo-inositol (1,4,5)-trisphosphate (see D-myo-inositol (1,3,4)-trisphosphate biosynthesis). However, once formed, D-myo-inositol (1,3,4)-trisphosphate can be phosphorylated by inositol-tetrakisphosphate 1-kinase [multifunctional] (AT5G16760.1), an enzyme that does not recognize D-myo-inositol (1,4,5)-trisphosphate as substrate [PMID 14568069]. The products of AT5G16760.1 are then phosphorylated further by the same enzymes used in 1D-myo-inositol hexakisphosphate biosynthesis I (from Ins(1,4,5)P3).
